L-proline degradation into L-glutamate in Francisella tularensis subsp. novicida U112

Class: Amino-acid degradation. Proteins placed by automatic annotation (unreviewed entries).

Sub-pathway: L-glutamate from L-proline
Step 2 of 2: L-glutamate gamma-semialdehyde dehydrogenase (EC 1.2.1.88); proline dehydrogenase (EC 1.5.5.2). Genes: putA (FTN_1131, A0Q702)
  L-glutamate 5-semialdehyde + NAD(+) + H2O = L-glutamate + NADH + 2 H(+) [RHEA:30235]
  L-proline + a quinone = (S)-1-pyrroline-5-carboxylate + a quinol + H(+) [RHEA:23784]
